A KEGG organism pathway
Organism: Fimbriimonas sp. LA-C6 (Prokaryotes > Bacteria > Armatimonadota > Fimbriimonadales)
Projected from a reference pathway through KEGG orthologs, so not all of it need apply to this organism.
Only part of this genome's gene assignments is listed here.

[Reactions]
- Phenylpyruvate <=> L-Phenylalanine. L-Phenylalanine + 2-Oxoglutarate <=> Phenylpyruvate + L-Glutamate (R00694, EC 2.6.1.9). Catalysed by histidinol-phosphate aminotransferase: hisC_2 (DWLAC6_33310).
- 3-(4-Hydroxyphenyl)pyruvate <=> L-Tyrosine. L-Tyrosine + 2-Oxoglutarate <=> 3-(4-Hydroxyphenyl)pyruvate + L-Glutamate (R00734, EC 2.6.1.9). Catalysed by histidinol-phosphate aminotransferase: hisC_2.

Name of this pathway: Phenylalanine, tyrosine and tryptophan biosynthesis - Fimbriimonas sp. LA-C6
KEGG pathway fim00400
Class: Metabolism > Amino acid metabolism
